CTP biosynthesis via salvage pathway in Exophiala oligosperma

Class: Pyrimidine metabolism. Proteins placed by automatic annotation (unreviewed entries).

Sub-pathway: CTP from cytidine
Step 1 of 3: uridine/cytidine kinase (EC 2.7.1.48). Genes: PV06_07312 (A0A0D2DX74)
  cytidine + ATP = CMP + ADP + H(+) [RHEA:24674]
  uridine + ATP = UMP + ADP + H(+) [RHEA:16825]
